Protein homeostasis > proteolysis > metallopeptidase activities > M48 families > zinc metalloprotease (PGM48)
Vaccinium macrocarpon, MapMan bin assignment (PLAZA 5.0)

Identifier: 19.4.5.5.1
Parent bin: Protein homeostasis > proteolysis > metallopeptidase activities > M48 families

Genes assigned to this bin (1):
- vmacro05954
